MapMan bin: Photosynthesis > photophosphorylation > photosystem I > assembly and maintenance
Species: Erigeron canadensis
Database: MapMan bin assignment (PLAZA 5.0)
Identifier: 1.1.4.3
Parent bin: Photosynthesis > photophosphorylation > photosystem I
Child terms with annotated genes: Photosynthesis > photophosphorylation > photosystem I > assembly and maintenance > assembly factor (HCF101) (1); Photosynthesis > photophosphorylation > photosystem I > assembly and maintenance > assembly factor (PPD1) (1); Photosynthesis > photophosphorylation > photosystem I > assembly and maintenance > assembly factor (PYG7) (1); Photosynthesis > photophosphorylation > photosystem I > assembly and maintenance > assembly factor (Y3IP1) (1); Photosynthesis > photophosphorylation > photosystem I > assembly and maintenance > assembly factor (PSA2) (1); Photosynthesis > photophosphorylation > photosystem I > assembly and maintenance > assembly factor (PSA3) (1)

Photosynthesis > photophosphorylation > photosystem I > assembly and maintenance > assembly factor (HCF101) (1):
- ECA238G4585

Photosynthesis > photophosphorylation > photosystem I > assembly and maintenance > assembly factor (PPD1) (1):
ECA240G1520

Photosynthesis > photophosphorylation > photosystem I > assembly and maintenance > assembly factor (PYG7) (1):
- ECA233G3842

Photosynthesis > photophosphorylation > photosystem I > assembly and maintenance > assembly factor (Y3IP1) (1):
ECA232G0416

Photosynthesis > photophosphorylation > photosystem I > assembly and maintenance > assembly factor (PSA2) (1):
- ECA248G3199

Photosynthesis > photophosphorylation > photosystem I > assembly and maintenance > assembly factor (PSA3) (1):
ECA246G1918
